CDP-diacylglycerol biosynthesis in Peteryoungia ipomoeae

Class: Phospholipid metabolism. Proteins placed by automatic annotation (unreviewed entries).

Sub-pathway: CDP-diacylglycerol from sn-glycerol 3-phosphate
Step 3 of 3: phosphatidate cytidylyltransferase (EC 2.7.7.41). Genes: FAA97_03510 (A0A4S8P705)
  a 1,2-diacyl-sn-glycero-3-phosphate + CTP + H(+) = a CDP-1,2-diacyl-sn-glycerol + diphosphate [RHEA:16229]
